Organism: Candidatus Neomicrothrix parvicella RN1. Proteins placed by automatic annotation (unreviewed entries).

Sub-pathway: 2-hydroxy-3-oxobutyl phosphate from D-ribulose 5-phosphate
Step 1 of 1: 3,4-dihydroxy-2-butanone-4-phosphate synthase (EC 4.1.99.12); GTP cyclohydrolase II (EC 3.5.4.25). Genes: ribAB (BN381_50160, R4Z2R1)
  D-ribulose 5-phosphate = (2S)-2-hydroxy-3-oxobutyl phosphate + formate + H(+) [RHEA:18457]
  GTP + 4 H2O = 2,5-diamino-6-hydroxy-4-(5-phosphoribosylamino)-pyrimidine + formate + 2 phosphate + 3 H(+) [RHEA:23704]

Sub-pathway: 5-amino-6-(D-ribitylamino)uracil from GTP
Step 2 of 4: diaminohydroxyphosphoribosylaminopyrimidine deaminase (EC 3.5.4.26); 5-amino-6-(5-phosphoribosylamino)uracil reductase (EC 1.1.1.193). Genes: BN381_50158 (R4Z651)
  2,5-diamino-6-hydroxy-4-(5-phosphoribosylamino)-pyrimidine + H2O + H(+) = 5-amino-6-(5-phospho-D-ribosylamino)uracil + NH4(+) [RHEA:21868]
  5-amino-6-(5-phospho-D-ribitylamino)uracil + NADP(+) = 5-amino-6-(5-phospho-D-ribosylamino)uracil + NADPH + H(+) [RHEA:17845]

Sub-pathway: riboflavin from 2-hydroxy-3-oxobutyl phosphate and 5-amino-6-(D-ribitylamino)uracil
Step 1 of 2: 6,7-dimethyl-8-ribityllumazine synthase (EC 2.5.1.78). Genes: ribH (BN381_50161, R4Z249), ribH (BN381_70078, R4Z390)
  (2S)-2-hydroxy-3-oxobutyl phosphate + 5-amino-6-(D-ribitylamino)uracil = 6,7-dimethyl-8-(1-D-ribityl)lumazine + phosphate + 2 H2O + H(+) [RHEA:26152]

Pathway: riboflavin biosynthesis (cofactor biosynthesis) in Candidatus Neomicrothrix parvicella RN1.
